Organism: Lotus japonicus
Source: MapMan bin assignment (MapMan store resource 543)

Genes assigned to this bin (21):
lotjagi1g1v0168400, lotjagi1g1v0171700, lotjagi1g1v0272400, lotjagi1g1v0272500, lotjagi1g1v0281200, lotjagi1g1v0335200, lotjagi1g1v0335500, lotjagi1g1v0335600, lotjagi1g1v0547800, lotjagi1g1v0555000, lotjagi2g1v0247700, lotjagi3g1v0039100, lotjagi3g1v0084300, lotjagi3g1v0304400, lotjagi4g1v0029600, lotjagi4g1v0177400_lc, lotjagi4g1v0235800, lotjagi4g1v0419400, lotjagi4g1v0419500, lotjagi4g1v0437500, lotjagi6g1v0355900_lc

MapMan bin: Solute transport > carrier-mediated transport > TOC superfamily > sugar efflux transporter (SWEET)
Identifier: 24.2.6.1
Parent bin: Solute transport > carrier-mediated transport > TOC superfamily
